Organism: Eragrostis curvula
Source: MapMan bin assignment (PLAZA 5.0)

Genes assigned to this bin (1):
- EJB05_49626

MapMan bin: RNA processing > organelle machinery > RNA modification > C-to-U RNA editing > PPR-type RNA editing factor activities > RNA editing factor (DYW7)
Identifier: 16.11.3.3.4.32
Parent bin: RNA processing > organelle machinery > RNA modification > C-to-U RNA editing > PPR-type RNA editing factor activities
